L-proline biosynthesis in Affinirhizobium straminoryzae

Class: Amino-acid biosynthesis. Proteins placed by automatic annotation (unreviewed entries).

Sub-pathway: L-glutamate 5-semialdehyde from L-glutamate
Step 1 of 2: glutamate 5-kinase (EC 2.7.2.11). Genes: proB (FNA46_22760, A0A549SV08)
  L-glutamate + ATP = L-glutamyl 5-phosphate + ADP [RHEA:14877]
Step 2 of 2: glutamate-5-semialdehyde dehydrogenase (EC 1.2.1.41). Genes: proA (FNA46_22765, A0A549SV01)
  L-glutamate 5-semialdehyde + phosphate + NADP(+) = L-glutamyl 5-phosphate + NADPH + H(+) [RHEA:19541]

Sub-pathway: L-proline from L-glutamate 5-semialdehyde
Step 1 of 1: pyrroline-5-carboxylate reductase (EC 1.5.1.2). Genes: proC (FNA46_13885, A0A549T893)
  L-proline + NAD(+) = (S)-1-pyrroline-5-carboxylate + NADH + 2 H(+) [RHEA:14105]
  L-proline + NADP(+) = (S)-1-pyrroline-5-carboxylate + NADPH + 2 H(+) [RHEA:14109]
